Ccl1
Organism: Rattus norvegicus

Receptors in cell-cell communication lists:
Ackr1: listed by ConnectomeDB2025; inferred from the human pair; PMID 15358176
Ccr8: listed by ConnectomeDB2025; inferred from the human pair; PMID 10419462, 12645948, 16221874, 9211859